EMBL GEMs Pelagibacterium luteolum CGMCC 1 10267: Pyrimidine metabolism
Organism: Pelagibacterium luteolum CGMCC 1 10267
3 reactions and 2 genes.
The model file names no subsystems; reactions are grouped by the subsystem or pathway that their identifiers have in BiGG, VMH, KEGG or MetaCyc, so a group may be only a fragment of its pathway.

- Cytidine + ITP → CMP + H+ + IDP in the cytosol. ITP:cytidine 5'-phosphotransferase (EC 2.7.1.48), encoded by WP_090592128.1.
- H+ + IDP + Phosphoenolpyruvate → ITP + Pyruvate in the cytosol. Pyruvate kinase(5) (EC 2.7.1.40), encoded by WP_090599434.1.
- ITP + Uridine → H+ + IDP + UMP in the cytosol. Uridine kinase (ITP:Uridine) (EC 2.7.1.48), encoded by WP_090592128.1.